Hao1
Organism: Rattus norvegicus (translated from human by orthology)
Evidence: text mining, prediction, high-throughput screens or automatic expansion of pathway diagrams; not curated as such by hand
Identifier: B0BNF9
Protein name: 2-Hydroxyacid oxidase 1

Text-mined or predicted regulation:
1. Transcription factors without a cited paper, each regulates transcription of Hao1: A0A8I5ZMQ8, Egr1, Esr1, Foxa1, Gata2, Gata3, Mitf, Runx1, Tal1, Tfap2c, Tp53 [PAZAR, DoRothEA confidence D]; Hnf4a [ARACNe-GTEx, PAZAR, DoRothEA confidence D]